Polypeptide chain elongation in Clavispora lusitaniae ATCC 42720

Class: Protein biosynthesis. Proteins placed by automatic annotation (unreviewed entries).

Member. Genes: CLUG_05845 (C4YC28)
  ATP + H2O = ADP + phosphate + H(+) [RHEA:13065]
Other members. Genes: MEF1 (CLUG_02244, C4Y212)
